L-methionine biosynthesis via salvage pathway in Desulfuromonas thiophila

Class: Amino-acid biosynthesis. Proteins placed by automatic annotation (unreviewed entries).

Sub-pathway: S-methyl-5-thio-alpha-D-ribose 1-phosphate from S-methyl-5'-thioadenosine (phosphorylase route)
Step 1 of 1: S-methyl-5'-thioadenosine phosphorylase (EC 2.4.2.28). Genes: mtnP (SAMN05661003_11536, A0A1G7DSN6)
  S-methyl-5'-thioadenosine + phosphate = 5-(methylsulfanyl)-alpha-D-ribose 1-phosphate + adenine [RHEA:11852]

Sub-pathway: L-methionine from S-methyl-5-thio-alpha-D-ribose 1-phosphate
Step 1 of 6: S-methyl-5-thioribose-1-phosphate isomerase (EC 5.3.1.23). Genes: mtnA (SAMN05661003_101335, A0A1G6XNQ7)
  5-(methylsulfanyl)-alpha-D-ribose 1-phosphate = 5-(methylsulfanyl)-D-ribulose 1-phosphate [RHEA:19989]
